Organism: Spiribacter salinus M19-40, genome GCF_000319575.2 (Gammaproteobacteria); 10 of 10 orthologous groups of one pathway present.

- PyrB, Asparta (COG0540; Hte carbamoyltransferase, catalytic subunit): SPISAL_RS01625 (WP_016352731.1, 322 aa)
- PyrC, Dihydroorotase (COG0418; EC 3.5.2.3): SPISAL_RS02460 (WP_041389483.1, 349 aa)
  (S)-dihydroorotate + H2O = N-carbamoyl-L-aspartate + H(+)
- AllB, Dihydroorotase (COG0044; EC 3.5.2.3): SPISAL_RS01620 (WP_016352730.1, 427 aa)
  (S)-dihydroorotate + H2O = N-carbamoyl-L-aspartate + H(+)
- PyrD, Dihydroorotate dehydrogenase (COG0167; EC 1.3.5.2): SPISAL_RS04390 (WP_041389215.1, 345 aa)
  (S)-dihydroorotate + a quinone = orotate + a quinol
- PyrE, Orotate phosphoribosyltransferase (COG0461; EC 2.4.2.10): SPISAL_RS01030 (WP_016352613.1, 213 aa)
  orotidine 5'-phosphate + diphosphate = orotate + 5-phospho-alpha-D-ribose 1-diphosphate
- PyrF, Orotidine-5'-phosphate decarboxylase (COG0284; EC 4.1.1.23): SPISAL_RS03460 (WP_016353082.1, 239 aa)
  orotidine 5'-phosphate + H(+) = UMP + CO2
- Adk, Adenylate kinase (COG0563; EC 2.7.4.3): SPISAL_RS03055 (WP_016353003.1, 218 aa)
  AMP + ATP = 2 ADP
- PyrH, Uridylate kinase (COG0528; EC 2.7.4.22): SPISAL_RS04580 (WP_016353299.1, 239 aa)
  UMP + ATP = UDP + ADP
- Ndk, Nucleoside diphosphate kinase (COG0105; EC 2.7.4.6): SPISAL_RS03020 (WP_016352996.1, 142 aa)
  (1) a ribonucleoside 5'-diphosphate + ATP = a ribonucleoside 5'-triphosphate + ADP. (2) a 2'-deoxyribonucleoside 5'-diphosphate + ATP = a 2'-deoxyribonucleoside 5'-triphosphate + ADP
- PyrG, CTP synthase (UTP-ammonia lyase) (COG0504; EC 6.3.4.2): SPISAL_RS04500 (WP_016353283.1, 547 aa)
  UTP + L-glutamine + ATP + H2O = CTP + L-glutamate + ADP + phosphate + 2 H(+)

Pathway or system: Pyrimidine biosynthesis.
